A KEGG organism pathway
Organism: Cronobacter muytjensii (Prokaryotes > Bacteria > Enterobacteria > Cronobacter)
Derived from the reference map by orthology, which does not show that the pathway is active here.

[Interactions and regulation (reference wiring, genes placed by orthology)]
- AFK63_06175 [cheA] activates AFK63_06230 [cheY], AFK63_06225 [cheB] and AFK63_10325 [cheV] by phosphorylation.
- AFK63_06225 [cheB] activates and inhibits AFK63_01250 [mcp] group (AFK63_01250 [mcp], AFK63_01440 [mcp], AFK63_02910 [mcp], AFK63_05225 [mcp], AFK63_07270 [mcp], AFK63_10725 [mcp], AFK63_13080 [mcp], AFK63_13395 [mcp], AFK63_17570 [mcp], AFK63_01310 [tsr], AFK63_01470 [tsr], AFK63_08685 [tsr], AFK63_15665 [tsr], AFK63_01855 [tar], AFK63_06210 [tar], AFK63_09040 [tar], AFK63_16025 [tar], AFK63_08325 [trg], AFK63_09150 [trg]) and AFK63_16030 [aer] by demethylation.
- AFK63_16030 [aer] activates the complex of AFK63_06180 [cheW] + AFK63_06175 [cheA].
- AFK63_01250 [mcp] group activates the complex of AFK63_06180 [cheW] + AFK63_06175 [cheA].
- AFK63_06230 [cheY] acts indirectly on the complex of fliN + fliM + fliG.
- The complex of fliN + fliM + fliG acts indirectly on the complex of AFK63_06165 [motA] + motB.
- AFK63_06220 [cheR] activates and inhibits AFK63_01250 [mcp] group and AFK63_16030 [aer] by methylation.
- AFK63_06235 [cheZ] inhibits AFK63_06230 [cheY] by dephosphorylation.
- fliN inhibits AFK63_06230 [cheY] by dephosphorylation.
- Maltose activates malE.
- malE activates AFK63_01855 [tar] group (AFK63_01855 [tar], AFK63_06210 [tar], AFK63_09040 [tar], AFK63_16025 [tar]).
- AFK63_01855 [tar] group activates the complex of AFK63_06180 [cheW] + AFK63_06175 [cheA].
- D-Ribose activates AFK63_18605 [rbsB].
- AFK63_18605 [rbsB] activates AFK63_08325 [trg]/AFK63_09150 [trg].
- AFK63_08325 [trg]/AFK63_09150 [trg] activates the complex of AFK63_06180 [cheW] + AFK63_06175 [cheA].
- D-Galactose activates AFK63_05080 [mglB].
- AFK63_05080 [mglB] activates AFK63_08325 [trg]/AFK63_09150 [trg].
- Dipeptide activates AFK63_09115 [dppA]/AFK63_14265 [dppA]/AFK63_19450 [dppA].
- Serine activates AFK63_01310 [tsr] group (AFK63_01310 [tsr], AFK63_01470 [tsr], AFK63_08685 [tsr], AFK63_15665 [tsr]).
- AFK63_01310 [tsr] group activates the complex of AFK63_06180 [cheW] + AFK63_06175 [cheA].
- L-Aspartate activates AFK63_01855 [tar] group.

[Genes]
- AFK63_01250: chemotaxis protein [K03406]
- AFK63_01440: chemotaxis protein [K03406]
- AFK63_02910: chemotaxis protein [K03406]
- AFK63_05225: chemotaxis protein [K03406]
- AFK63_07270: chemotaxis protein [K03406]
- AFK63_10725: chemotaxis protein [K03406]
- AFK63_13080: chemotaxis protein [K03406]
- AFK63_13395: chemotaxis protein [K03406]
- AFK63_17570: methyl-accepting chemotaxis protein [K03406]
- AFK63_01310: chemotaxis protein [K05874]
- AFK63_01470: chemotaxis protein [K05874]
- AFK63_08685: chemotaxis protein [K05874]
- AFK63_15665: chemotaxis protein [K05874]
- AFK63_01855: methyl-accepting chemotaxis protein I (serine chemoreceptor protein) [K05875]
- AFK63_06210: chemotaxis protein [K05875]
- AFK63_09040: hypothetical protein [K05875]
- AFK63_16025: chemotaxis protein [K05875]
- AFK63_08325: chemotaxis protein [K05876]
- AFK63_09150: methyl-accepting chemotaxis protein [K05876]
- AFK63_16030: aerotaxis receptor Aer [K03776]
- malE (AFK63_00745): sugar ABC transporter substrate-binding protein [K10108]
- AFK63_18605: D-ribose transporter subunit RbsB [K10439]
- AFK63_05080: sugar ABC transporter substrate-binding protein [K10540]
- AFK63_09115: peptide ABC transporter substrate-binding protein [K12368]
- AFK63_14265: peptide ABC transporter substrate-binding protein [K12368]
- AFK63_19450: peptide ABC transporter substrate-binding protein [K12368]
- AFK63_06175: chemotaxis protein CheA [K03407; EC 2.7.13.3]
- AFK63_06180: chemotaxis protein CheW [K03408]
- AFK63_06230: chemotaxis protein CheY [K03413]
- AFK63_06235: chemotaxis protein CheZ [K03414]
- AFK63_06225: chemotaxis protein [K03412; EC 3.1.1.61, 3.5.1.44]
- AFK63_10325: chemotaxis protein CheV [K03415]
- AFK63_06220: chemotaxis protein CheR [K00575; EC 2.1.1.80]
- fliG (AFK63_05860): flagellar motor switch protein G [K02410]
- fliM (AFK63_05830): flagellar motor switch protein FliM [K02416]
- fliN (AFK63_05825): flagellar motor switch protein FliN [K02417]
- AFK63_06165: flagellar motor protein MotA [K02556]
- motB (AFK63_06170): flagellar motor protein MotB [K02557]

Name of this pathway: Bacterial chemotaxis - Cronobacter muytjensii
KEGG pathway cmw02030
Class: Cellular Processes > Cell motility

Chemotaxis is the process by which cells sense chemical gradients in their environment and then move towards more favorable conditions. In chemotaxis, events at the receptors control autophosphorylation of the CheA histidine kinase, and the phosphohistidine is the substrate for the response regulator CheY, which catalyzes the transfer of the phosphoryl group to a conserved aspartate. The resulting CheY-P can interact with the switch mechanism in the motor. This interaction causes a change in behavior, such as in direction or speed of rotation of flagella.
